CDP-diacylglycerol degradation in Caballeronia pedi

Class: Phospholipid metabolism. Proteins placed by automatic annotation (unreviewed entries).

Sub-pathway: phosphatidate from CDP-diacylglycerol
Step 1 of 1: CDP-diacylglycerol diphosphatase (EC 3.6.1.26). Genes: cdh (AWB80_01994, A0A158A9M8)
  a CDP-1,2-diacyl-sn-glycerol + H2O = a 1,2-diacyl-sn-glycero-3-phosphate + CMP + 2 H(+) [RHEA:15221]
